A KEGG organism pathway
Organism: Candidatus Wolbachia massiliensis (Prokaryotes > Bacteria > Alphaproteobacteria > Wolbachia)
Derived from the reference map by orthology, which does not show that the pathway is active here.
Only part of this genome's gene assignments is listed here.

Reactions:
* Succinate <=> Fumarate. Quinone + Succinate <=> Hydroquinone + Fumarate (R02164, EC 1.3.5.1). Catalysed by succinate dehydrogenase iron-sulfur subunit: ID128_01120; succinate dehydrogenase cytochrome b subunit: sdhC (ID128_02480); succinate dehydrogenase membrane anchor subunit: sdhD (ID128_02475).
* Fumarate <=> (S)-Malate. (S)-Malate <=> Fumarate + H2O (R01082, EC 4.2.1.2). Catalysed by fumarate hydratase, class II: fumC (ID128_05195).
* Oxaloacetate => (S)-Malate. (S)-Malate + NAD+ <=> Oxaloacetate + NADH + H+ (R00342, EC 1.1.1.37). Catalysed by malate dehydrogenase: mdh (ID128_00730).
* Succinate => Succinyl-CoA. ATP + Succinate + CoA <=> ADP + Orthophosphate + Succinyl-CoA (R00405, EC 6.2.1.5). Catalysed by succinyl-CoA synthetase alpha subunit: sucD (ID128_02355); succinyl-CoA synthetase beta subunit: sucC (ID128_02350).
* 2-Oxoglutarate => Isocitrate. Isocitrate + NADP+ <=> 2-Oxoglutarate + CO2 + NADPH + H+ (R00267, EC 1.1.1.42). Catalysed by isocitrate dehydrogenase: icd (ID128_01825).
* Isocitrate => cis-Aconitate. Isocitrate <=> cis-Aconitate + H2O (R01900, EC 4.2.1.3). Catalysed by aconitate hydratase A / 2-methylisocitrate dehydratase: acnA (ID128_03125).
* cis-Aconitate => Citrate. Citrate <=> cis-Aconitate + H2O (R01325, EC 4.2.1.3). Catalysed by aconitate hydratase A / 2-methylisocitrate dehydratase: acnA.
* 10-Formyltetrahydrofolate => 5,10-Methenyltetrahydrofolate. 5,10-Methenyltetrahydrofolate + H2O <=> 10-Formyltetrahydrofolate + H+ (R01655, EC 3.5.4.9). Catalysed by methylenetetrahydrofolate dehydrogenase (NADP+) / methenyltetrahydrofolate cyclohydrolase: folD (ID128_01195).
* 5,10-Methenyltetrahydrofolate => 5,10-Methylenetetrahydrofolate. 5,10-Methylenetetrahydrofolate + NADP+ <=> 5,10-Methenyltetrahydrofolate + NADPH (R01220, EC 1.5.1.5). Catalysed by methylenetetrahydrofolate dehydrogenase (NADP+) / methenyltetrahydrofolate cyclohydrolase: folD.

The pathway described above: Carbon fixation pathways in prokaryotes - Candidatus Wolbachia massiliensis
KEGG pathway wms00720
Class: Metabolism > Energy metabolism

Carbon fixation is an important pathway for autotrophs living in various environments. Plants and cyanobacteria fix CO2 as organic compounds using solar energy mainly by the reductive pentose phosphate cycle (also called Calvin cycle, Calvin-Benson cycle, or Calvin-Benson-Bassham cycle). There are, at least, five additional carbon fixation pathways known to exist in autotrophic bacteria and archaea, which differ in reducing compounds, energy source, and oxygen sensitivity of enzymes. (i) The reductive citric acid cycle (Arnon-Buchanan cycle) is found in microaerophiles and anaerobes, such as green sulfur bacteria. In one complete turn of this cycle, four molecules of CO2 are fixed by the enzymes that are sensitive to oxygen, resulting in the production of one molecule of oxaloacetate, which is itself an intermediate of the cycle. (ii) The reductive acetyl-CoA pathway (Wood-Ljungdahl pathway) is found in strictly anaerobic bacteria and archaea (Proteobacteria, Planctomycetes, Spirochaetes, and Euryarchaeota), some of which are methane-forming. A bifunctional enzyme, carbon monoxide dehydrogenase/acetyl-CoA synthase, catalyzes the reactions from CO2 to CO and from CO2 to a methyl group, and then to generate acetyl-CoA. (iii) The 3-hydroxypropionate bicycle is found in some green non-sulphur bacteria of the family Chloroflexaceae. In one complete turn of this bicycle, three molecules of bicarbonate are converted into one molecule of pyruvate. In addition, this bicycle provides the secondary benefit of useful intermediates for biosynthesis: acetyl-CoA, glyoxylate, and succinyl-CoA. (iv) The hydroxypropionate-hydroxybutyrate cycle is found in aerobic Crenarchaeota, Acidianus, Metallosphaera, and Sulfolobales. Some of the intermediates and the carboxylation reactions are the same as in the 3-hydroxypropionate bicycle. One complete turn of this cycle generates two molecules of acetyl-CoA, one of which is reutilized in the the cycle and the other is removed for cell material biosynthesis. (v) The dicarboxylate-hydroxybutyrate cycle was named after its intermediates: succinate (a kind of dicarboxylate) and hydroxybutyrate. This cycle has been found only in Ignicoccus hospitals, a strictly anaerobic hyperthermophilic archaea. Recent genome study suggests that this cycle may exist in Desulfurococcales (to which Ignicoccus belongs) and Thermoproteales (a taxon close to the origin of archaea). The first half of the cycle, from acetyl-CoA to succinate-CoA, corresponds to the reductive citric acid cycle and the latter half of the cycle, from succinate-CoA to two molecules of acetyl-CoA, corresponds to the hydroxypropionate-hydroxybutyrate cycle.
